MapMan bin: RNA biosynthesis > DNA-dependent RNA polymerase (Pol) complexes > Pol I-V shared regulatory components > subunit 9
Species: Marchantia polymorpha
Database: MapMan bin assignment (PLAZA 5.0)
Identifier: 15.1.6.7
Parent bin: RNA biosynthesis > DNA-dependent RNA polymerase (Pol) complexes > Pol I-V shared regulatory components

Genes assigned to this bin (3):
- Mapoly0087s0071
- Mapoly0028s0097
- Mapoly0020s0069
